A KEGG organism pathway
Organism: Argiope bruennichi (wasp spider) (Eukaryotes > Animals > other Arthropods > Chelicerates)
Projected from a reference pathway through KEGG orthologs, so not all of it need apply to this organism.

[Interactions and regulation (reference wiring, genes placed by orthology)]
Acetylcholine activates mAChR-B group (mAChR-B, mAChR-A, 129962415 [CHRM3], 129966649 [CHRMN]).
L-Adrenaline/L-Noradrenaline activates 129960930 [ADRA1B]/129984946 [ADRB2].
Dopamine activates 129964606 [DRD1]/129969708 [DRD2]/129965843 [DRD1N].
Calcitonin activates 129961653 [CALCR] group (129961653 [CALCR], 129966072 [CALCRL], 129966561 [CALCRL], 129972073 [CALCRL], 129972672 [CALCRL], 129972865 [CALCRL], 129981299 [CALCRL]).
N-Acetylaspartylglutamate activates 129988786 [GRIN1] group (129988786 [GRIN1], 129972729 [GRIN2B], 129975741 [GRIN2B], 129975756 [GRIN2B], 129966712 [GRIN3A], 129984682 [GRIN3A]).
4-Aminobutanoate activates Lcch3 group (Lcch3, 129958931 [GABRA], 129960397 [GABRA], 129960398 [GABRA], 129960437 [GABRA], 129958099 [GABRB], 129958100 [GABRB], 129960267 [GABRB], 129975409 [GABRB], 129976174 [GABRB]).
Acetylcholine activates 129960303 [CHRNB3].
Serotonin activates 129966046 [HTR1] group (129966046 [HTR1], 129987720 [HTR1], 129987722 [HTR1], 129968908 [HTR1], 129958911 [HTR1], 129959789 [HTR1], 129965634 [HTR1], 129963010 [HTR2], 129961844 [HTR4], 129966456 [HTR7]).
Histamine activates 129980681 [HRH1].
Tyramine/Tryptamine/Octopamine activates 129980760 [TAAR].
ATP/UTP/ADP activates 129965949 [P2RX4]/129968782 [P2RX4].
L-Glutamate activates 129958679 [GRIA3] group (129958679 [GRIA3], 129958974 [GRIA3], 129960361 [GRIA3], 129960756 [GRIA3], 129971507 [GRIA4], 129988786 [GRIN1], 129972729 [GRIN2B], 129975741 [GRIN2B], 129975756 [GRIN2B], 129966712 [GRIN3A], 129984682 [GRIN3A]).
L-Aspartate activates 129958679 [GRIA3] group.
L-Cysteate activates 129958679 [GRIA3] group.
L-Homocysteic acid activates 129958679 [GRIA3] group.
129958789 [GPHA2] group (129958789 [GPHA2], 129976157 [GPHA2], 129958726 [GPHB5], 129976356 [GPHB5]) activates 129962877 [TSHR]/129962894 [TSHR].
Glycine activates 129976481 [GLRA1] group (129976481 [GLRA1], 129958940 [GLRA3], 129960480 [GLRA3], 129960505 [GLRA3], 129972854 [GLRA3]).
beta-Alanine activates 129976481 [GLRA1] group.
Taurine activates 129976481 [GLRA1] group.
Bombesin activates 129959842 [BRS3]/129960695 [BRS3].
Prostaglandin E2 activates 129975552 [PTGER4].
Porphyrin activates 129959480 [TSPO].
L-Glutamate/L-Aspartate/L-Cysteate activates mGluR/129963906 [GRM8].
Triiodothyronine/Thyroxine activates 129976606 [THRB].
Adenosine activates 129972356 [ADORA2A]/129962736 [ADORA2A].
4-Aminobutanoate activates GABA-B-R1/129966988 [GABBR]/129960591 [GABBR].
Progesterone activates 129963775 [PGRMC1_2].
Progesterone activates 129963775 [PGRMC1_2].

[Genes]
mAChR-B (129958827): muscarinic acetylcholine receptor M5-like [K04131]
mAChR-A (129959505): muscarinic acetylcholine receptor DM1-like [K04131]
129962415: muscarinic acetylcholine receptor DM1-like [K04131]
129966649: octopamine receptor 1-like [K04134]
129960930: alpha-1A adrenergic receptor-like [K04136]
129984946: beta-2 adrenergic receptor-like [K04142]
129964606: dopamine receptor 1-like [K04144]
129969708: dopamine D2-like receptor [K04145]
129965843: dopamine receptor 2-like [K04148]
129980681: histamine H1 receptor-like [K04149]
129966046: 5-hydroxytryptamine receptor-like [K04153]
129987720: 5-hydroxytryptamine receptor 2A-like [K04153]
129987722: 5-hydroxytryptamine receptor-like [K04153]
129968908: 5-hydroxytryptamine receptor 2B-like [K04153]
129958911: 5-hydroxytryptamine receptor 2A-like [K04153]
129959789: 5-hydroxytryptamine receptor 2B-like [K04153]
129965634: 5-hydroxytryptamine receptor 2B-like [K04153]
129963010: 5-hydroxytryptamine receptor 2A-like [K04157]
129961844: melanopsin-B-like isoform X1 [K04160]
129966456: 5-hydroxytryptamine receptor 1-like [K04163]
129980760: trace amine-associated receptor 7g-like [K05051]
129959842: neuropeptide CCHamide-1 receptor-like [K04170]
129960695: neuropeptide CCHamide-1 receptor-like [K04170]
129959867: cholecystokinin receptor-like [K04194]
CCKLR-17D3 (129960578): cholecystokinin receptor-like [K04194]
129962232: galanin receptor type 1-like [K04194]
129968268: pyrokinin-1 receptor-like [K05052]
129968674: pyrokinin-1 receptor-like [K05052]
129963147: neuropeptides capa receptor-like [K05052]
129963691: pyrokinin-1 receptor-like [K05052]
129963838: pyrokinin-1 receptor-like [K05052]
129967078: substance-K receptor-like isoform X1 [K08375]
129971801: neuropeptide SIFamide receptor-like [K08375]
129972812: neuropeptide SIFamide receptor-like isoform X1 [K08375]
129961761: QRFP-like peptide receptor [K08375]
129975401: QRFP-like peptide receptor [K08375]
129984594: cardioacceleratory peptide receptor-like isoform X1 [K08376]
129959639: neuropeptide S receptor-like isoform X1 [K08376]
129960963: neuropeptide S receptor-like isoform X1 [K08376]
129968235: G-protein coupled receptor 83-like [K04210]
129968241: G-protein coupled receptor 83-like [K04210]
129968255: G-protein coupled receptor 83-like [K04210]
129960744: G-protein coupled receptor 83-like [K04210]
129981960: orexin receptor type 2-like [K04239]
129963254: orexin receptor type 2-like [K04239]
129963959: orexin receptor type 2-like [K04239]
129960492: uncharacterized protein LOC129960492 isoform X1 [K04223]
129966523: tachykinin-like peptides receptor 86C isoform X1 [K04224]
129961837: tachykinin-like peptides receptor 86C [K04224]
129963316: tachykinin-like peptides receptor 99D [K04224]
129963477: tachykinin-like peptides receptor 99D [K04224]
129972107: vasopressin V1a receptor-like [K04226]
129974002: transmembrane protease serine 9-like [K01312; EC 3.4.21.4]
129974018: transmembrane protease serine 9-like [K01312; EC 3.4.21.4]
129974034: transmembrane protease serine 9-like [K01312; EC 3.4.21.4]
129958789: thyrostimulin alpha-2 subunit-like [K25483]
129976157: thyrostimulin alpha-2 subunit-like [K25483]
129958726: thyrostimulin beta-5 subunit-like [K25484]
129976356: thyrostimulin beta-5 subunit-like [K25484]
129962877: lutropin-choriogonadotropic hormone receptor-like [K04249]
129962894: lutropin-choriogonadotropic hormone receptor-like [K04249]
129975552: prostaglandin E2 receptor EP3 subtype-like [K04261]
129972356: adenosine receptor A1-like [K04266]
129962736: adenosine receptor A2a-like isoform X1 [K04266]
129968252: gonadotropin-releasing hormone receptor-like [K04280]
129959046: adipokinetic hormone/corazonin-related peptide receptor variant I-like [K04280]
129959154: adipokinetic hormone/corazonin-related peptide receptor variant I-like [K04280]
129959335: gonadotropin-releasing hormone receptor-like [K04280]
129972103: gonadotropin-releasing hormone receptor-like [K04280]
129971128: thyrotropin-releasing hormone receptor-like [K04282]
129972200: thyrotropin-releasing hormone receptor-like [K04282]
129958692: relaxin receptor 1-like isoform X1 [K04306]
129961653: calcitonin gene-related peptide type 1 receptor-like [K04576]
129966072: calcitonin gene-related peptide type 1 receptor-like isoform X1 [K04577]
129966561: calcitonin gene-related peptide type 1 receptor-like [K04577]
129972073: calcitonin gene-related peptide type 1 receptor-like [K04577]
129972672: calcitonin gene-related peptide type 1 receptor-like [K04577]
129972865: calcitonin gene-related peptide type 1 receptor-like isoform X1 [K04577]
129981299: calcitonin gene-related peptide type 1 receptor-like [K04577]
129966168: diuretic hormone receptor-like [K04578]
129968211: diuretic hormone receptor-like [K04578]
129968618: diuretic hormone receptor-like isoform X1 [K04578]
129987622: corticotropin-releasing factor receptor 2-like [K04578]
129968964: diuretic hormone receptor-like [K04578]
129969582: diuretic hormone receptor-like [K04578]
129980643: corticotropin-releasing factor receptor 2-like [K04578]
129965694: diuretic hormone receptor-like [K04578]
129966150: corticotropin-releasing factor receptor 2-like [K04579]
129988712: corticotropin-releasing factor receptor 1-like [K04579]
129989178: parathyroid hormone/parathyroid hormone-related peptide receptor-like isoform X1 [K04585]
mGluR (129963673): metabotropic glutamate receptor-like [K04606]
129963906: metabotropic glutamate receptor 3-like isoform X1 [K04610]
129966988: gamma-aminobutyric acid type B receptor subunit 2-like isoform X1 [K04615]
GABA-B-R1 (129971487): gamma-aminobutyric acid type B receptor subunit 1-like [K04615]
129960591: uncharacterized protein LOC129960591 [K04615]
129988786: glutamate [NMDA] receptor subunit 1-like isoform X1 [K05208]
129972729: glutamate receptor ionotropic, NMDA 2C-like [K05210]
129975741: glutamate receptor ionotropic, NMDA 2B-like isoform X1 [K05210]
129975756: glutamate receptor ionotropic, NMDA 2B-like [K05210]
129966712: glutamate receptor ionotropic, NMDA 3A-like [K05213]
129984682: glutamate receptor ionotropic, NMDA 3A-like [K05213]
129958931: gamma-aminobutyric acid receptor subunit alpha-6-like [K05175]
129960397: gamma-aminobutyric acid receptor alpha-like [K05175]
129960398: gamma-aminobutyric acid receptor alpha-like [K05175]
129960437: gamma-aminobutyric acid receptor subunit alpha-2-like isoform X1 [K05175]
129958099: gamma-aminobutyric acid receptor subunit beta-like isoform X1 [K05181]
129958100: gamma-aminobutyric acid receptor subunit beta-like isoform X1 [K05181]
129960267: gamma-aminobutyric acid receptor subunit beta-like [K05181]
Lcch3 (129960455): gamma-aminobutyric acid receptor subunit beta-like [K05181]
129975409: glycine receptor subunit alpha-2-like [K05181]
129976174: gamma-aminobutyric acid receptor subunit beta-2-like isoform X1 [K05181]
129960303: acetylcholine receptor subunit beta-like isoform X1 [K04814]
129965949: P2X purinoceptor 4-like [K05218]
129968782: P2X purinoceptor 4-like isoform X1 [K05218]
129958679: glutamate receptor 1-like [K05199]
129958974: glutamate receptor 1-like isoform X1 [K05199]
129960361: glutamate receptor 1-like [K05199]
129960756: glutamate receptor 1-like isoform X1 [K05199]
129971507: glutamate receptor 2-like [K05200]
129976481: glycine receptor subunit alphaZ1-like [K05193]
129958940: glycine receptor subunit alphaZ1-like [K05195]
129960480: glycine receptor subunit alpha-2-like isoform X1 [K05195]
129960505: glycine receptor subunit alpha-3-like [K05195]
129972854: glycine receptor subunit alpha-3-like [K05195]
129959480: translocator protein-like [K05770]
129976606: thyroid hormone receptor beta-like isoform X1 [K08362]
129963775: membrane-associated progesterone receptor component 1-like [K17278]

The pathway described above: Neuroactive ligand-receptor interaction - Argiope bruennichi (wasp spider)
KEGG pathway abru04080
Class: Environmental Information Processing > Signaling molecules and interaction
